Organism: Tissierella creatinophila DSM 6911. Proteins placed by automatic annotation (unreviewed entries).

Other members. Genes: efp (TICRE_00570, A0A1U7M9K9)

Pathway: polypeptide chain elongation (protein biosynthesis) in Tissierella creatinophila DSM 6911.
